Arginine and proline metabolism in Pseudomonas putida NB2011
Subsystem of AGORA2 Pseudomonas putida NB2011, a genome-scale metabolic model of Pseudomonas putida NB2011, version 2.01. It holds 35 reactions and 43 genes.
Reactions are grouped by the subsystem they have in other AGORA2 strains.

- 1-Pyrroline-4-hydroxy-2-carboxylate + H2O + H+ ⇌ 2,5-Dioxopentanoate + Ammonium in the cytoplasm. 1-Pyrroline-4-hydroxy-2-carboxylate aminohydrolase (decyclizing) (EC 3.5.4.22), encoded by L321_RS03175.
- trans-4-hydroxy-L-proline ⇌ cis-4-Hydroxy-D-proline in the cytoplasm. trans-4-Hydroxy-L-proline 2-epimerase (EC 5.1.1.8), encoded by L321_RS03170.
- 5-Deoxyadenosine + H2O → 5-deoxyribose + Adenine in the cytoplasm. 5-deoxyadenosine nuclosidase, no gene assigned.
- trans-Aconitate + S-Adenosyl-L-methionine → E-3-carboxy-2-pentenedioate 6-methyl ester + S-Adenosyl-L-homocysteine in the cytoplasm. Trans-aconitate methyltransferase (EC 2.1.1.144), encoded by L321_RS05155.
- N(2)-acetyl-L-ornithine + 2-Oxoglutarate ⇌ 2-acetamido-5-oxopentanoate + L-glutamate in the cytoplasm. acetylornithine transaminase (EC 2.6.1.11), encoded by 1330531.3.2214_7.peg or 1330531.3.2725_7.peg.
- ATP + L-glutamate → ADP + L-Glutamate 5-phosphate in the cytoplasm. glutamate 5-kinase (EC 2.7.2.11), encoded by 1330531.3.1880.peg.
- L-Glutamate 5-phosphate + H+ + NADPH ⇌ L-Glutamate 5-semialdehyde + NADP+ + phosphate in the cytoplasm. Glutamate-5-semialdehyde dehydrogenase, reversible (EC 1.2.1.41), encoded by 1330531.3.2529.peg.
- N(2)-acetyl-L-ornithine + L-glutamate ⇌ N-acetyl-L-glutamate(2-) + Ornithine in the cytoplasm. ornithine transacetylase (EC 2.3.1.35), encoded by 1330531.3.1438_17.peg or 1330531.3.4118_17.peg.
- N-acetyl-L-glutamate(2-) + ATP → N-acetyl-L-gamma-glutamyl phosphate(3-) + ADP in the cytoplasm. acetylglutamate kinase (EC 2.7.2.8), encoded by 1330531.3.4692_19_1.peg.
- Ornithine → Ammonium + L-proline in the cytoplasm. ornithine cyclodeaminase (EC 4.3.1.12), encoded by 1330531.3.1103.peg or 1330531.3.3571.peg.
- NADP+ + L-proline ⇌ 1-Pyrroline-5-carboxylate + 2 H+ + NADPH in the cytoplasm. L-ProlineNADP+ 5-oxidoreductase (EC 1.5.1.2), encoded by L321_RS12195.
- NAD+ + L-proline → 1-Pyrroline-5-carboxylate + 2 H+ + NADH in the cytoplasm. L-ProlineNAD+ 5-Oxidoreductase (EC 1.5.1.2, 1.5.99.8), encoded by L321_RS12195.
- FAD + L-proline → 1-Pyrroline-5-carboxylate + FADH2 + H+ in the cytoplasm. Proline Dehydrogenase (EC 1.5.-.-, 1.5.99.8), encoded by L321_RS22345.
- 2-Oxoglutarate + Ornithine → L-Glutamate 5-semialdehyde + L-glutamate in the cytoplasm. ornithine transaminase (EC 2.6.1.13), no gene assigned.
- Allophanate + H2O + 3 H+ → 2 CO2 + 2 Ammonium in the cytoplasm. allophanate hydrolase (EC 3.5.1.54), encoded by L321_RS04405 and L321_RS04400.
- 4-Guanidinobutanamide + H2O → 4-Guanidinobutanoate + Ammonium in the cytoplasm. amidase (EC 3.5.1.4), encoded by L321_RS15590 or L321_RS11540.
- H2O + 2-Phenylacetamide → Ammonium + phenylacetate in the cytoplasm. amidase (EC 3.5.1.4), encoded by L321_RS15590 or L321_RS11540.
- Acetamide + H2O → Acetate + Ammonium in the cytoplasm. amidase (EC 3.5.1.4), encoded by L321_RS15590 or L321_RS11540.
- Acrylamide + H2O → acrylate + Ammonium in the cytoplasm. amidase (EC 3.5.1.4), encoded by L321_RS15590 or L321_RS11540.
- L-arginine + H2O → L-citrulline + Ammonium in the cytoplasm. Arginine deiminase (EC 3.5.3.6), encoded by L321_RS05985.
- L-arginine + H+ → agmatinium(2+) + CO2 in the cytoplasm. arginine decarboxylase (EC 4.1.1.19), encoded by L321_RS21665.
- agmatinium(2+) + H2O → N-Carbamoylputrescine + Ammonium in the cytoplasm. Agmantine deiminase (EC 3.5.3.12), encoded by L321_RS16585 or L321_RS05740.
- agmatinium(2+) + H2O → Putrescine + Urea in the cytoplasm. agmatinase (EC 3.5.3.11), encoded by L321_RS01900.
- H2O + 2 H+ + Urea → CO2 + 2 Ammonium in the cytoplasm. urease (EC 3.5.1.5), encoded by (L321_RS20450 and L321_RS20445 and L321_RS20440) or (L321_RS20435 and L321_RS20420 and L321_RS20455 and L321_RS20425).
- L-arginine + Succinyl-CoA → CoA + H+ + N2-Succinyl-L-arginine in the cytoplasm. Arginine succinyltransferase (EC 2.3.1.109), encoded by L321_RS14985.
- 2 H2O + 2 H+ + N2-Succinyl-L-arginine → CO2 + 2 Ammonium + N2-Succinyl-L-ornithine in the cytoplasm. Succinylarginine dihydrolase (EC 2.6.1.69), encoded by L321_RS14975.
- 2-Oxoglutarate + N2-Succinyl-L-ornithine → L-glutamate + N2-Succinyl-L-glutamate 5-semialdehyde in the cytoplasm. Succinylornithine transaminase (EC 2.6.1.81), encoded by L321_RS14995.
- H2O + NAD+ + N2-Succinyl-L-glutamate 5-semialdehyde → 2 H+ + NADH + N2-Succinyl-L-glutamate in the cytoplasm. Succinylglutamic semialdehyde dehydrogenase (EC 1.2.1.71), encoded by L321_RS14980.
- H2O + N2-Succinyl-L-glutamate → L-glutamate + Succinate in the cytoplasm. Succinylglutamate desuccinylase (EC 3.5.1.96), encoded by L321_RS14965.
- ATP + CO2 + Ammonium ⇌ ADP + Carbamoyl phosphate + 2 H+ in the cytoplasm. Carbamate kinase (EC 2.7.2.2), encoded by L321_RS05975.
- 2-Oxoglutarate + erythro-4-hydroxy-L-glutamate(1-) → 4-hydroxy-2-oxoglutarate(2-) + L-glutamate in the cytoplasm. L-Erythro-4-Hydroxyglutamate:2-Oxoglutarate Aminotransferase (EC 2.6.1.1), encoded by L321_RS07750 or L321_RS04305 or L321_RS07985 or L321_RS17555.
- 4-hydroxy-2-oxoglutarate(2-) ⇌ glyoxylate + Pyruvate in the cytoplasm. 2-dehydro-3-deoxy-phosphogluconate aldolase (EC 4.1.2.14), encoded by L321_RS09225 and L321_RS09225.
- 5-Methylthioadenosine + H2O → 5-Methylthio-D-ribose + Adenine in the cytoplasm. methylthioadenosine nucleosidase (EC 3.2.2.16), encoded by L321_RS03570 and L321_RS03570.
- 5-Methylthio-5-deoxy-D-ribose 1-phosphate ⇌ 5-Methylthio-5-deoxy-D-ribulose 1-phosphate in the cytoplasm. 5-Methylthioribose-1-Phosphate Isomerase (EC 5.3.1.23), encoded by L321_RS00735.
- trans-4-hydroxy-L-proline + FAD ⇌ L-1-Pyrroline-3-hydroxy-5-carboxylate + FADH2 + H+ in the cytoplasm. Proline dehydrogenase (trans-4-Hydroxy-L-proline) (EC 1.5.99.8), encoded by L321_RS22345.

Genes: L321_RS03175, L321_RS03170, 1330531.3.4692_19_1.peg, L321_RS05155, 1330531.3.2214_7.peg, 1330531.3.2725_7.peg, L321_RS16585, L321_RS05740, L321_RS01900, L321_RS04405, L321_RS04400, L321_RS15590, L321_RS11540, L321_RS05985, L321_RS21665, L321_RS14985, L321_RS05975, L321_RS09225, L321_RS07750, L321_RS04305, L321_RS07985, L321_RS17555, 1330531.3.2529.peg, 1330531.3.1880.peg, L321_RS03570, L321_RS00735, 1330531.3.1103.peg, 1330531.3.3571.peg, 1330531.3.1438_17.peg, 1330531.3.4118_17.peg, L321_RS12195, L321_RS22345, L321_RS14975, L321_RS14965, L321_RS14980, L321_RS14995, L321_RS20450, L321_RS20445, L321_RS20440, L321_RS20435, L321_RS20420, L321_RS20455, L321_RS20425